Organism: Trichlorobacter lovleyi SZ. Proteins placed by automatic annotation (unreviewed entries).

Sub-pathway: AMP from IMP
Step 2 of 2: adenylosuccinate lyase (EC 4.3.2.2). Genes: Glov_2695 (B3E703)
  N(6)-(1,2-dicarboxyethyl)-AMP = fumarate + AMP [RHEA:16853]
  (2S)-2-[5-amino-1-(5-phospho-beta-D-ribosyl)imidazole-4-carboxamido]succinate = 5-amino-1-(5-phospho-beta-D-ribosyl)imidazole-4-carboxamide + fumarate [RHEA:23920]

Pathway: AMP biosynthesis via de novo pathway (purine metabolism) in Trichlorobacter lovleyi SZ.
